Folate biosynthesis in Cryobacterium arcticum PAMC 27867

Genome GCF_001679725.1 (Actinomycetota); 8 of 9 orthologous groups present.

- FolE, GTP cyclohydrolase I (COG0302; EC 3.5.4.16): PA27867_RS15840 (WP_066597967.1, 189 aa)
- NIF3, GTP cyclohydrolase II (COG0327; EC 3.5.4.16): PA27867_RS08495 (WP_066595277.1, 273 aa)
- PhoA, Alkaline phosphatase (COG1785; EC 3.1.3.1): PA27867_RS04830 (WP_066593988.1, 644 aa)
- FolB, Dihydroneopterin aldolase (COG1539; EC 4.1.2.25): PA27867_RS15830 (WP_066597959.1, 136 aa)
- FolK, 7,8-dihydro-6-hydroxymethylpterin-pyrophosphokinase (COG0801; EC 2.7.6.3): PA27867_RS15825 (WP_066597955.1, 190 aa)
- FolP, Dihydropteroate synthase (COG0294; EC 2.5.1.15): PA27867_RS14040 (WP_066597320.1, 302 aa), PA27867_RS15835 (WP_066597963.1, 268 aa)
- FolC, Folylpolyglutamate synthase/Dihydrofolate synthase (COG0285; EC 6.3.2.12;EC 6.3.2.17): PA27867_RS09900 (WP_066595893.1, 456 aa)
- FolA, Dihydrofolate reductase (COG0262; EC 1.5.1.3): PA27867_RS03970 (WP_066593538.1, 207 aa), PA27867_RS06160 (WP_066599265.1, 189 aa), PA27867_RS06495 (WP_066594577.1, 213 aa), PA27867_RS07050 (WP_269465867.1, 181 aa), PA27867_RS07475 (WP_066594925.1, 194 aa), PA27867_RS10955 (WP_066596297.1, 198 aa), PA27867_RS13370 (WP_066599921.1, 190 aa), PA27867_RS17610 (WP_066598357.1, 187 aa), PA27867_RS18450 (WP_066598512.1, 183 aa)
Not found in this genome: FolE2 (COG1469)
